Organism: Arabidopsis thaliana
Source: MapMan bin assignment (MapMan store resource 532)

Large subunit (1):
- IIL1 (isopropyl malate isomerase large subunit 1)

Small subunit (3):
IPMI1, AT2G43090, IPMI2

MapMan bin: Clade-specific metabolism > Brassicaceae > glucosinolate biosynthesis > methylthioalkylmalate isomerase heterodimer
Identifier: 30.1.1.3
Parent bin: Clade-specific metabolism > Brassicaceae > glucosinolate biosynthesis
Child terms with annotated genes: Clade-specific metabolism > Brassicaceae > glucosinolate biosynthesis > methylthioalkylmalate isomerase heterodimer > large subunit (1); Clade-specific metabolism > Brassicaceae > glucosinolate biosynthesis > methylthioalkylmalate isomerase heterodimer > small subunit (3)
